One subsystem of EMBL GEMs Mycobacterium koreense KCTC 19819, a genome-scale metabolic model of Mycobacterium koreense KCTC 19819: 4 reactions and 2 genes.
The model file names no subsystems; reactions are grouped by the subsystem or pathway that their identifiers have in BiGG, VMH, KEGG or MetaCyc, so a group may be only a fragment of its pathway.

- H2O + Acetamide → Acetate + Ammonium in the cytosol. Amidase (EC 3.5.1.4), encoded by WP_085302147.1.
- Choline + NAD+ → Betaine aldehyde + H+ + NADH in the cytosol. Choline dehydrogenase (EC 1.1.1.1), encoded by WP_085304176.1.
- L-Alanine + Reduced glutathione → Cys-Gly + 5 L Glutamyl L alanine in the cytosol. G glutamyltransferase (EC 2.3.2.2), no gene assigned.
- H+ + Ammonium hydroxide ⇌ H2O + Ammonium in the cytosol. NH4OH dissociation, no gene assigned.

Subsystem: Other Amino Acid Metabolism